Valine, leucine and isoleucine biosynthesis - Rhizobium sp. Kim5
KEGG pathway rhk00290
Organism: Rhizobium sp. Kim5 (Prokaryotes > Bacteria > Alphaproteobacteria > Rhizobium)
The steps and any description are KEGG's general ones. This genome's genes are matched to them by orthology.
Class: Metabolism > Amino acid metabolism

## Valine/isoleucine biosynthesis, pyruvate => valine / 2-oxobutanoate => isoleucine (module M00019, complete in this genome)
1. Pyruvate => (S)-2-Acetolactate. (S)-2-Acetolactate + CO2 <=> 2 Pyruvate (R00226, EC 2.2.1.6). Catalysed by acetolactate synthase I/II/III large subunit: ilvI (Kim5_CH02994), Kim5_CH03094, Kim5_PC00263, Kim5_PD00250; acetolactate synthase I/III small subunit: ilvH (Kim5_CH02993).
2. (S)-2-Acetolactate <=> 3-Hydroxy-3-methyl-2-oxobutanoic acid (R05071, EC 1.1.1.86). Catalysed by ketol-acid reductoisomerase: ilvC (Kim5_CH02952).
3. 3-Hydroxy-3-methyl-2-oxobutanoic acid <=> (R)-2,3-Dihydroxy-3-methylbutanoate. (R)-2,3-Dihydroxy-3-methylbutanoate + NADP+ <=> 3-Hydroxy-3-methyl-2-oxobutanoic acid + NADPH + H+ (R04440, EC 1.1.1.86). Catalysed by ketol-acid reductoisomerase: ilvC.
- Alternative to steps 2-3: (S)-2-Acetolactate => (R)-2,3-Dihydroxy-3-methylbutanoate. (R)-2,3-Dihydroxy-3-methylbutanoate + NADP+ <=> (S)-2-Acetolactate + NADPH + H+ (R04439, EC 1.1.1.86). Catalysed by ketol-acid reductoisomerase: ilvC.
4. (R)-2,3-Dihydroxy-3-methylbutanoate => 3-Methyl-2-oxobutanoic acid. (R)-2,3-Dihydroxy-3-methylbutanoate <=> 3-Methyl-2-oxobutanoic acid + H2O (R04441, EC 4.2.1.9). Catalysed by dihydroxy-acid dehydratase: ilvD-1 (Kim5_CH01841).
5. 3-Methyl-2-oxobutanoic acid => L-Valine. L-Valine + 2-Oxoglutarate <=> 3-Methyl-2-oxobutanoic acid + L-Glutamate (R01214, EC 2.6.1.42). Catalysed by branched-chain amino acid aminotransferase: Kim5_CH01341, ilvE (Kim5_CH02941).
6. New starting compound: 2-Oxobutanoate => (S)-2-Aceto-2-hydroxybutanoate. Pyruvate + 2-Oxobutanoate <=> (S)-2-Aceto-2-hydroxybutanoate + CO2 (R08648, EC 2.2.1.6). Catalysed by acetolactate synthase I/II/III large subunit: ilvI, Kim5_CH03094, Kim5_PC00263, Kim5_PD00250; acetolactate synthase I/III small subunit: ilvH.
7. (S)-2-Aceto-2-hydroxybutanoate <=> (R)-3-Hydroxy-3-methyl-2-oxopentanoate (R05069, EC 1.1.1.86). Catalysed by ketol-acid reductoisomerase: ilvC.
8. (R)-3-Hydroxy-3-methyl-2-oxopentanoate <=> (R)-2,3-Dihydroxy-3-methylpentanoate. (R)-2,3-Dihydroxy-3-methylpentanoate + NADP+ <=> (R)-3-Hydroxy-3-methyl-2-oxopentanoate + NADPH + H+ (R05068, EC 1.1.1.86). Catalysed by ketol-acid reductoisomerase: ilvC.
9. (R)-2,3-Dihydroxy-3-methylpentanoate => (S)-3-Methyl-2-oxopentanoic acid. (R)-2,3-Dihydroxy-3-methylpentanoate <=> (S)-3-Methyl-2-oxopentanoic acid + H2O (R05070, EC 4.2.1.9). Catalysed by dihydroxy-acid dehydratase: ilvD-1.
10. (S)-3-Methyl-2-oxopentanoic acid => L-Isoleucine. L-Isoleucine + 2-Oxoglutarate <=> (S)-3-Methyl-2-oxopentanoic acid + L-Glutamate (R02199, EC 2.6.1.42). Catalysed by branched-chain amino acid aminotransferase: Kim5_CH01341, ilvE.

## Leucine biosynthesis, 2-oxoisovalerate => 2-oxoisocaproate (module M00432, complete in this genome)
1. 3-Methyl-2-oxobutanoic acid + Acetyl-CoA => alpha-Isopropylmalate. alpha-Isopropylmalate + CoA <=> Acetyl-CoA + 3-Methyl-2-oxobutanoic acid + H2O (R01213, EC 2.3.3.13). Catalysed by 2-isopropylmalate synthase: Kim5_CH01556, leuA (Kim5_CH03329).
2. alpha-Isopropylmalate <=> (2R,3S)-3-Isopropylmalate. alpha-Isopropylmalate <=> 2-Isopropylmaleate + H2O (R03968, EC 4.2.1.33). Catalysed by 3-isopropylmalate/(R)-2-methylmalate dehydratase large subunit: leuC (Kim5_CH04329); 3-isopropylmalate/(R)-2-methylmalate dehydratase small subunit: leuD (Kim5_CH04459). Then: (2R,3S)-3-Isopropylmalate <=> 2-Isopropylmaleate + H2O (R04001, EC 4.2.1.33). Catalysed by 3-isopropylmalate/(R)-2-methylmalate dehydratase large subunit: leuC; 3-isopropylmalate/(R)-2-methylmalate dehydratase small subunit: leuD.
3. (2R,3S)-3-Isopropylmalate => 4-Methyl-2-oxopentanoate. (2R,3S)-3-Isopropylmalate + NAD+ <=> (2S)-2-Isopropyl-3-oxosuccinate + NADH + H+ (R04426, EC 1.1.1.85). Catalysed by 3-isopropylmalate dehydrogenase: leuB (Kim5_CH04461). Then: 4-Methyl-2-oxopentanoate + CO2 <=> (2S)-2-Isopropyl-3-oxosuccinate (R01652). Non-enzymatic.

## Isoleucine biosynthesis, pyruvate => 2-oxobutanoate (module M00535, partly present)
1. Pyruvate => (R)-2-Methylmalate. Reaction R07399. No gene is listed for this step.
2. (R)-2-Methylmalate => 2-Methylmaleate. (R)-2-Methylmalate <=> 2-Methylmaleate + H2O (R03896, EC 4.2.1.35). Catalysed by 3-isopropylmalate/(R)-2-methylmalate dehydratase large subunit: leuC; 3-isopropylmalate/(R)-2-methylmalate dehydratase small subunit: leuD.
3. 2-Methylmaleate => D-erythro-3-Methylmalate. 2-Methylmaleate + H2O <=> D-erythro-3-Methylmalate (R03898, EC 4.2.1.35). Catalysed by 3-isopropylmalate/(R)-2-methylmalate dehydratase large subunit: leuC; 3-isopropylmalate/(R)-2-methylmalate dehydratase small subunit: leuD.
4. D-erythro-3-Methylmalate => 2-Oxobutanoate. 2-Oxobutanoate + CO2 + NADH + H+ <=> D-erythro-3-Methylmalate + NAD+ (R00994, EC 1.1.1.85). Catalysed by 3-isopropylmalate dehydrogenase: leuB.

## Further reactions
- L-Threonine => 2-Oxobutanoate. L-Threonine <=> 2-Oxobutanoate + Ammonia (R00996, EC 4.3.1.19). Catalysed by threonine dehydratase: Kim5_CH03878, ilvA (Kim5_CH01899), eutB (Kim5_PC00186), tdcB (Kim5_PC00525); L-serine/L-threonine ammonia-lyase: Kim5_CH04460.
- L-Leucine <=> 4-Methyl-2-oxopentanoate. L-Leucine + 2-Oxoglutarate <=> 4-Methyl-2-oxopentanoate + L-Glutamate (R01090, EC 2.6.1.42). Catalysed by branched-chain amino acid aminotransferase: Kim5_CH01341, ilvE.

## Modules complete in this genome
- Valine/isoleucine biosynthesis, pyruvate => valine / 2-oxobutanoate => isoleucine (M00019)
- Isoleucine biosynthesis, threonine => 2-oxobutanoate => isoleucine (M00570)
- Leucine biosynthesis, 2-oxoisovalerate => 2-oxoisocaproate (M00432)
